Mannheimia varigena USDA-ARS-USMARC-1312

Carbohydrate-active enzymes of this genome, by CAZy family (locus or protein name [GenBank protein]).
Taxonomy ID: 1434214
Lineage: cellular organisms; Bacteria; Pseudomonadati; Pseudomonadota; Gammaproteobacteria; Pasteurellales; Pasteurellaceae; Mannheimia; Mannheimia varigena
Glycoside Hydrolases (GH) in 14 proteins; GlycosylTransferases (GT) in 36 proteins; Carbohydrate Esterases (CE) in 2 proteins; Carbohydrate-Binding Modules (CBM) in 5 proteins

GH2 (1): X874_17500 [AHG78384.1]
GH3 (1): X874_6840 [AHG77320.1]
GH23 (3): X874_1190 [AHG76757.1]; X874_8720 [AHG77508.1]; X874_16540 [AHG78288.1]
GH29 (1): X874_1760 (fragment) [AHG76814.1]
GH31 (1): X874_390 [AHG76678.1]
GH32 (1): X874_2980 [AHG76936.1]
GH77 (1): X874_14880 [AHG78122.1]
GH102 (1): X874_12090 [AHG77844.1]
GH103 (1): X874_8780 [AHG77514.1]
GHnc (1): X874_18060 [AHG78440.1]
GT2 (5): X874_14430 [AHG78078.1]; X874_12170 [AHG77852.1]; X874_14440 [AHG78079.1]; X874_18120 [AHG78446.1]; X874_3110 [AHG76949.1]
GT4 (1): X874_3120 [AHG76950.1]
GT5 (1): X874_7820 [AHG77418.1]
GT8 (1): X874_2040 [AHG76842.1]
GT9 (5): X874_13150 [AHG77950.1]; X874_16960 [AHG78330.1]; X874_6010 [AHG77237.1]; X874_12160 [AHG77851.1]; X874_16970 [AHG78331.1]
GT19 (1): X874_3830 [AHG77020.1]
GT25 (2): X874_7420 [AHG77378.1]; X874_14460 [AHG78081.1]
GT26 (1): X874_18140 [AHG78447.1]
GT28 (1): X874_16450 [AHG78279.1]
GT30 (1): X874_14140 [AHG78049.1]
GT32 (2): X874_1890 [AHG76827.1]; X874_3100 [AHG76948.1]
GT35 (2): X874_7830 [AHG77419.1]; X874_14870 [AHG78121.1]
GT41 (1): X874_18360 [AHG78469.1]
GT51 (3): X874_6280 [AHG77264.1]; X874_11230 [AHG77759.1]; X874_17520 [AHG78386.1]
GT52 (2): X874_3090 [AHG76947.1]; X874_14470 [AHG78082.1]
GT56 (1): X874_18160 [AHG78449.1]
GT119 (2): X874_16440 [AHG78278.1]; X874_460 [AHG76685.1]
GT120 (1): X874_18150 [AHG78448.1]
GT121 (1): X874_3170 [AHG76955.1]
GT129 (1): X874_14450 [AHG78080.1]
GTnc (1): X874_13160 [AHG77951.1]
CE9 (1): X874_3690 [AHG77007.1]
CE11 (1): X874_16510 [AHG78285.1]
CBM48+GH13 (2): X874_7790 [AHG77415.1]; X874_7800 [AHG77416.1]
CBM50 (3): X874_16570 [AHG78291.1]; X874_17140 [AHG78348.1]; X874_14100 [AHG78045.1]